Organism: Paenibacillus macerans. Proteins placed by automatic annotation (unreviewed entries).

Member: beta-ketoacyl-[acyl-carrier-protein] synthase III (EC 2.3.1.180); branched-chain beta-ketoacyl-[acyl-carrier-protein] synthase (EC 2.3.1.300). Genes: fabH (DJ90_6363, A0A090XWY9), fabH (DJ90_344, A0A090Z5V4)
  malonyl-[ACP] + acetyl-CoA + H(+) = 3-oxobutanoyl-[ACP] + CO2 + CoA [RHEA:12080]
  2-methylpropanoyl-CoA + malonyl-[ACP] + H(+) = 4-methyl-3-oxopentanoyl-[ACP] + CO2 + CoA [RHEA:42268]
  3-methylbutanoyl-CoA + malonyl-[ACP] + H(+) = 5-methyl-3-oxohexanoyl-[ACP] + CO2 + CoA [RHEA:42272]
  (2S)-2-methylbutanoyl-CoA + malonyl-[ACP] + H(+) = (4S)-4-methyl-3-oxohexanoyl-[ACP] + CO2 + CoA [RHEA:42276]
Member: 3-oxoacyl-[acyl-carrier-protein] reductase (EC 1.1.1.100). Genes: fabG (DJ90_6365, A0A090XWV8)
  a (3R)-hydroxyacyl-[ACP] + NADP(+) = a 3-oxoacyl-[ACP] + NADPH + H(+) [RHEA:17397]
Member: beta-ketoacyl-[acyl-carrier-protein] synthase I (EC 2.3.1.41); beta-ketoacyl-[acyl-carrier-protein] synthase II (EC 2.3.1.179). Genes: fabF (DJ90_6367, A0A090XY66), fabF (DJ90_3277, A0A090ZGQ7)
  a fatty acyl-[ACP] + malonyl-[ACP] + H(+) = a 3-oxoacyl-[ACP] + holo-[ACP] + CO2 [RHEA:22836]
  (9Z)-hexadecenoyl-[ACP] + malonyl-[ACP] + H(+) = 3-oxo-(11Z)-octadecenoyl-[ACP] + holo-[ACP] + CO2 [RHEA:55040]
Other members. Genes: acpP (DJ90_6366, A0A090XWX1), accB (DJ90_3058, A0A090ZDN9)

Pathway: fatty acid biosynthesis (lipid metabolism) in Paenibacillus macerans.
